Role of phospholipids in phagocytosis

Organism: Mus musculus
Source: Reactome R-MMU-2029485

Inferred computationally, by protein orthology, from the curated human pathway; names of forms and residue numbers follow that pathway's proteins.

Parent pathway: Fcgamma receptor (FCGR) dependent phagocytosis

References, PMID: 20400677, 10224668

Steps, following the curated links (steps without a link are placed after those that make their inputs):

1. Recruitment of PLCgamma to membrane
Inputs: clustered IgG-Ag:p-FCGRs:p-6Y-SYK [plasma membrane] + PLC gamma1,2 [cytosol]
Outputs: clustered IgG-Ag:p-FCGRs:p-6Y-SYK:PLCG [plasma membrane]
Where:
  clustered IgG-Ag:p-FCGRs:p-6Y-SYK = complex of p-6Y-SYK (Syk), clustered IgG-Ag:p-FCGRs
  p-6Y-SYK (Syk): with O4'-phospho-L-tyrosine at 348, O4'-phospho-L-tyrosine at 352, O4'-phospho-L-tyrosine at 525, O4'-phospho-L-tyrosine at 526, O4'-phospho-L-tyrosine at 131, O4'-phospho-L-tyrosine at 323
  clustered IgG-Ag:p-FCGRs = complex of p-FCGRs, Antigen:IgG
  p-FCGRs = any of FCGRIA:p-Y160,Y171-CD3G dimer, phospho-Fcgr2 (Fcgr2b)
  FCGRIA:p-Y160,Y171-CD3G dimer = complex of Fcgr1, p-Y160,Y171-CD3G dimer
  p-Y160,Y171-CD3G dimer = complex of 2 phospho-Cd3g
  phospho-Cd3g: with O4'-phospho-L-tyrosine at 160, O4'-phospho-L-tyrosine at 171
  phospho-Fcgr2 (Fcgr2b): with O4'-phospho-L-tyrosine at 288, O4'-phospho-L-tyrosine at 304
  Antigen:IgG = complex of Antigen, IgG
  IgG = complex of 2 IgG Heavy Chain, 2 Immunoglobulin Kappa Light Chain
  IgG Heavy Chain = complex of Ig Heavy Chain V Region, IgG C region
  Ig Heavy Chain V Region = any of Homologues of IgH heavy chain V-III region VH26 precursor, Homologues of Ig heavy chain V-I region EU, Homologues of IGHV1-2, Ighv8-8, Homologues of Ig heavy chain V-II region NEWM, Homologues of Ig heavy chain V-II region OU, Homologues of Ig heavy chain V-III region BRO, Homologues of Ig heavy chain V-III region DOB, Homologues of Ig heavy chain V-II region ARH-77
  Homologues of IgH heavy chain V-III region VH26 precursor = any of IgH  heavy chain V-III region VH26 precursor homologue A0A075B5P7, Ighv5-4, Ighv5-6, Ighv5-9, Ighv5-12, IgH  heavy chain V-III region VH26 precursor homologue A0A075B5Q6, Ighv5-16, Ighv5-12-4
  Homologues of Ig heavy chain V-I region EU = any of Ighv14-1, Ighv14-2, Ighv14-3, Ighv14-4, Ighv1-4, Ighv1-5, Ighv1-7, A0A075B5T8, A0A075B5T9, Ighv1-12, Ighv1-16, A0A075B5U4, A0A075B5U5, A0A075B5U6, Ighv1-22, Ighv1-24, Ighv1-26, Ighv1-31, Ighv1-34, A0A075B5V3, A0A075B5V4, Ighv1-39, Ighv1-42, Ighv1-43, Ighv1-47, Ighv1-50, A0A075B5W2, Ighv1-53, Ighv1-54, Ighv1-55, Ighv1-56, Ighv1-58, A0A075B5X0, Ighv1-63, Ighv1-64, Ighv1-66, Ighv1-67, A0A075B5X7, A0A075B5Y1, Ighv1-75, Ighv1-80, Ighv1-81, Ighv1-85, Ighv1-78, Ighv1-62-2, Ighv1-23, Ighv1-11, Ighv1-49, Ighv1-15, Ighv1-82, Ighv1-77, Ighv1-76, Ighv1-61, Ighv1-62-3, Ighv1-84, Ighv1-72
  Homologues of IGHV1-2 = any of IGHV1-2 (Ighv14-1), IGHV1-2 (Ighv14-2), IGHV1-2 (Ighv14-3), IGHV1-2 (Ighv14-4), Ighv1-4, Ighv1-5, Ighv1-7, IGHV1-2, IGHV1-2 (Ighv1-12), IGHV1-2 (Ighv1-16), IGHV1-2 (Ighv1-22), IGHV1-2 (Ighv1-24), IGHV1-2 (Ighv1-26), IGHV1-2 (Ighv1-31), IGHV1-2 (Ighv1-34), IGHV1-2 (Ighv1-39), IGHV1-2 (Ighv1-42), IGHV1-2 (Ighv1-43), IGHV1-2 (Ighv1-47), IGHV1-2 (Ighv1-50), IGHV1-2 (Ighv1-53), IGHV1-2 (Ighv1-54), IGHV1-2 (Ighv1-55), IGHV1-2 (Ighv1-56), IGHV1-2 (Ighv1-58), IGHV1-2 (Ighv1-63), IGHV1-2 (Ighv1-64), IGHV1-2 (Ighv1-66), IGHV1-2 (Ighv1-67), IGHV1-2 (Ighv1-75), IGHV1-2 (Ighv1-80), IGHV1-2 (Ighv1-81), IGHV1-2 (Ighv1-85), IGHV1-2 (Ighv1-78), IGHV1-2 (Ighv1-62-2), IGHV1-2 (Ighv1-23), IGHV1-2 (Ighv1-11), IGHV1-2 (Ighv1-49), IGHV1-2 (Ighv1-15), IGHV1-2 (Ighv1-82), IGHV1-2 (Ighv1-77), IGHV1-2 (Ighv1-76), Ighv1-61, Ighv1-62-3, Ighv1-84, Ighv1-72
  Homologues of Ig heavy chain V-II region NEWM = any of Ighv3-3, Ighv3-1, Ighv3-8, Ighv12-3, Ighv3-4, Ighv3-6, Ighv3-5
  Homologues of Ig heavy chain V-II region OU = any of Ighv8-6, Ighv8-9, Ighv8-11, Ighv8-13, Ighv8-4, Ighv8-2, Ighv8-8, Ighv8-5, Ighv8-12
  Homologues of Ig heavy chain V-III region BRO = any of A0A075B5P7, Ighv5-4, Ighv5-6, Ighv5-9, Ighv5-12, A0A075B5Q6, Ighv5-16, Ighv5-12-4
  Homologues of Ig heavy chain V-III region DOB = any of Ighv4-1, Ighv11-1, Ighv11-2
  Homologues of Ig heavy chain V-II region ARH-77 = any of Ighv3-3, Ighv3-1, Ighv3-8, Ighv12-3, Ighv3-4, Ighv3-6, Ighv3-5
  IgG C region = any of Homologues of IGHG1, Ighg1(1-395), Homologues of IGHG3
  Homologues of IGHG1 = any of Ighg3, Ighg2c(1-399), Ighg2b(1-399), IGHG1
  Homologues of IGHG3 = any of IGHG3, Ighg2c(1-446), Ighg2b(1-446), Ighg1(1-446)
  Immunoglobulin Kappa Light Chain = complex of Ig Kappa Light Chain V Region, Homologues of IGKC
  Ig Kappa Light Chain V Region = any of Igkv8-21, Homologues of IGKV1-5(23-?), Homologues of IGKVA18(21-?), Igkv17-121, Igkv15-103, Homologues of Ig kappa chain V-I region BAN, A0A075B5K9, Ig kappa chain V-I region Daudi homologue A0A075B5K9, Igkv13-84, Ig kappa chain V-II region RPMI 6410 homologue A0A075B5N0, A0A075B5M9, Ig kappa chain V-III region VG homologue A0A075B5M9, Homologues of IGHV1-2, Homologues of IGKV2D-30
  Homologues of IGKV1-5(23-?) = any of Igkv13-85, Igkv13-84
  Homologues of IGKVA18(21-?) = any of Igkv2-109, Igkv2-137
  Homologues of Ig kappa chain V-I region BAN = any of Igkv20-101-2, Igkv15-103, Igkv11-125
  Homologues of IGKV2D-30 = any of A0A075B5N0, Igkv1-135, Igkv1-133, Igkv1-132, Igkv1-131
  Homologues of IGKC = any of Iglc1, Iglc2(1-107), Iglc3(1-107), Igll1
  PLC gamma1,2 = any of PLCG1, Plcg2
  clustered IgG-Ag:p-FCGRs:p-6Y-SYK:PLCG = complex of clustered IgG-Ag:p-FCGRs:p-6Y-SYK, PLC gamma1,2
References, PMID: 7517665, 12488490, 8657103
Followed by: step 2

2. Phosphorylation and activation of PLCG
Inputs: PIP3 [plasma membrane] + clustered IgG-Ag:p-FCGRs:p-6Y-SYK:PLCG [plasma membrane] + 3 ATP [cytosol]
Outputs: clustered IgG-Ag:p-FCGRs:p-6Y-SYK:p-3Y-PLCG [plasma membrane] + 3 ADP [cytosol]
Catalysed by: clustered IgG-Ag:p-FCGRs:p-6Y-SYK:PLCG [plasma membrane], protein tyrosine kinase activity (active unit: p-6Y-SYK (Syk)) (EC 2.7.10.2)
Where:
  PIP3 = 1-phosphatidyl-1D-myo-inositol 3,4,5-trisphosphate(7-)
  clustered IgG-Ag:p-FCGRs:p-6Y-SYK:p-3Y-PLCG = complex of clustered IgG-Ag:p-FCGRs:p-6Y-SYK, PIP3, p-PLCG
  p-PLCG = any of phospho-Plcg2 {O4'-phospho-L-tyrosine at 753, O4'-phospho-L-tyrosine at 759, O4'-phospho-L-tyrosine at 1217}, p-4Y-PLCG1 (Plcg1)
  p-4Y-PLCG1 (Plcg1): with O4'-phospho-L-tyrosine at 472, O4'-phospho-L-tyrosine at 771, O4'-phospho-L-tyrosine at 783, O4'-phospho-L-tyrosine at 1253
References, PMID: 7517665, 15161916, 8657103
Followed by: step 3

3. Release of PLCG from FCGR
Inputs: clustered IgG-Ag:p-FCGRs:p-6Y-SYK:p-3Y-PLCG
Outputs: clustered IgG-Ag:p-FCGRs:p-6Y-SYK + PIP3 + p-PLCG
Takes place in: plasma membrane
References, PMID: 10579907

4. PI3K binds to p-6Y-SYK
Inputs: clustered IgG-Ag:p-FCGRs:p-6Y-SYK [plasma membrane] + PI3K [cytosol]
Outputs: PI3K:p-6Y-SYK [plasma membrane]
Where:
  PI3K = complex of PI3K-catalytic subunit, PI3K-regulatory subunit
  PI3K-catalytic subunit = any of Pik3ca, PIK3CB
  PI3K-regulatory subunit = any of PIK3R1, PIK3R2
  PI3K:p-6Y-SYK = complex of clustered IgG-Ag:p-FCGRs:p-6Y-SYK, PI3K
References, PMID: 7925345, 12869549, 11425868, 15536084, 12488490
Followed by: step 5

5. PI3K phosphorylates PIP2 to PIP3
Inputs: ATP [cytosol] + PIP2 [plasma membrane]
Outputs: PIP3 [plasma membrane] + ADP [cytosol]
Catalysed by: PI3K:p-6Y-SYK [plasma membrane], 1-phosphatidylinositol-4,5-bisphosphate 3-kinase activity (active unit: PI3K) (EC 2.7.1.153)
Where:
  PIP2 = 1-phosphatidyl-1D-myo-inositol 4,5-bisphosphate(5-)
References, PMID: 15809313, 11425868, 12660731
Leads on, in another pathway, to: Extension of pseudopodia by myosin-X in a PI3K dependent manner (in Regulation of actin dynamics for phagocytic cup formation)

6. DAG stimulates protein kinase C-delta
Inputs: 3 ATP [cytosol] + PKC-delta/epsilon [cytosol]
Outputs: 3 ADP [cytosol] + Phospho-PKC-delta/epsilon [plasma membrane]
Catalysed by: PKC-delta/epsilon [cytosol], diacylglycerol-dependent, calcium-independent serine/threonine kinase activity (EC 2.7.11.13)
Activators (+): DAG [plasma membrane]
Where:
  PKC-delta/epsilon = any of PRKCD, PRKCE
  Phospho-PKC-delta/epsilon = any of p-T507,S645,S664-PRKCD(1-676) (Prkcd), p-T566,T710,S729-PRKCE (Prkce)
  p-T507,S645,S664-PRKCD(1-676) (Prkcd): with O-phospho-L-threonine at 507, O-phospho-L-serine at 645, O-phospho-L-serine at 664
  p-T566,T710,S729-PRKCE (Prkce): with O-phospho-L-threonine at 566, O-phospho-L-threonine at 710, O-phospho-L-serine at 729
  DAG = 1,2-diacyl-sn-glycerol
References, PMID: 16678913, 11749377
Follows, from another pathway: PI(4,5)P2 is hydrolysed to I(1,4,5)P3 and DAG by cytosolic PLC[2] at the plasma membrane (in Synthesis of IP3 and IP4 in the cytosol); PI(4,5)P2 is hydrolysed to I(1,4,5)P3 and DAG by tethered PLC[1] at the plasma membrane (in Synthesis of IP3 and IP4 in the cytosol)
Followed by: step 7

7. Hydrolysis of PC to PA by PLD
Inputs: PC [plasma membrane] + H2O [cytosol]
Outputs: Cho [cytosol] + PA [plasma membrane]
Catalysed by: PLD [plasma membrane], D-type glycerophospholipase activity (EC 3.1.4.4)
Where:
  PC = 1,2-diacyl-sn-glycero-3-phosphocholine
  Cho = choline
  PA = phosphatidate(2-)
  PLD = any of PLD2, PLD1, PLD3, PLD4
References, PMID: 9973503, 10224668, 16497229, 15294978
Followed by: step 8

8. Conversion of PA into DAG by PAP-1
Inputs: H2O [cytosol] + PA [plasma membrane]
Outputs: DAGs [plasma membrane] + Pi [cytosol]
Catalysed by: Phosphatidate phosphatase [plasma membrane], phosphatidate phosphatase activity (EC 3.1.3.4)
Where:
  DAGs = diglyceride
  Phosphatidate phosphatase = any of Plpp4, Plpp5
References, PMID: 17590538, 10224668

9. Production of AA by iPLA2 upon FCGR activation
Inputs: PC [endoplasmic reticulum membrane] + H2O [cytosol]
Outputs: AA [endoplasmic reticulum lumen] + LPC [endoplasmic reticulum membrane]
Catalysed by: PLA2G6 [cytosol], hydrolase activity (EC 3)
Where:
  AA = arachidonate
  LPC = 1-O-acyl-sn-glycero-3-phosphocholine(1+)
References, PMID: 10380910, 3346321, 8228618

Members (126): A0A075B5K9, A0A075B5M9, A0A075B5N0, A0A075B5P7, A0A075B5Q6, A0A075B5T8, A0A075B5T9, A0A075B5U4, A0A075B5U5, A0A075B5U6, A0A075B5V3, A0A075B5V4, A0A075B5W2, A0A075B5X0, A0A075B5X7, A0A075B5Y1, Cd3g, Fcgr1, Fcgr2b, Ighg1, Ighg2b, Ighg2c, Ighg3, Ighv1-11, Ighv1-12, Ighv1-15, Ighv1-16, Ighv1-22, Ighv1-23, Ighv1-24, Ighv1-26, Ighv1-31, Ighv1-34, Ighv1-39, Ighv1-4, Ighv1-42, Ighv1-43, Ighv1-47, Ighv1-49, Ighv1-5, Ighv1-50, Ighv1-53, Ighv1-54, Ighv1-55, Ighv1-56, Ighv1-58, Ighv1-61, Ighv1-62-2, Ighv1-62-3, Ighv1-63, Ighv1-64, Ighv1-66, Ighv1-67, Ighv1-7, Ighv1-72, Ighv1-75, Ighv1-76, Ighv1-77, Ighv1-78, Ighv1-80, Ighv1-81, Ighv1-82, Ighv1-84, Ighv1-85, Ighv11-1, Ighv11-2, Ighv12-3, Ighv14-1, Ighv14-2, Ighv14-3, Ighv14-4, Ighv3-1, Ighv3-3, Ighv3-4, Ighv3-5, Ighv3-6, Ighv3-8, Ighv4-1, Ighv5-12, Ighv5-12-4, Ighv5-16, Ighv5-4, Ighv5-6, Ighv5-9, Ighv8-11, Ighv8-12, Ighv8-13, Ighv8-2, Ighv8-4, Ighv8-5, Ighv8-6, Ighv8-8, Ighv8-9, Igkv1-131, Igkv1-132, Igkv1-133, Igkv1-135, Igkv11-125, Igkv13-84, Igkv13-85, Igkv15-103, Igkv17-121, Igkv2-109, Igkv2-137, Igkv20-101-2, Igkv8-21, Iglc1, Iglc2, Iglc3, Igll1, Pik3ca, Pik3cb, Pik3r1, Pik3r2, Pla2g6, Plcg1, Plcg2, Pld1, Pld2, Pld3, Pld4, Plpp4, Plpp5, Prkcd, Prkce, Syk